Protoporphyrin-IX biosynthesis in Yoonia maricola

Class: Porphyrin-containing compound metabolism. Proteins placed by automatic annotation (unreviewed entries).

Sub-pathway: 5-aminolevulinate from glycine
Step 1 of 1: 5-aminolevulinate synthase (EC 2.3.1.37). Genes: BC777_2256 (A0A2M8W4R9), BC777_0370 (A0A2M8WKS8)
  succinyl-CoA + glycine + H(+) = 5-aminolevulinate + CO2 + CoA [RHEA:12921]

Sub-pathway: coproporphyrinogen-III from 5-aminolevulinate
Step 1 of 4: porphobilinogen synthase (EC 4.2.1.24). Genes: BC777_0673 (A0A2M8WLM5)
  2 5-aminolevulinate = porphobilinogen + 2 H2O + H(+) [RHEA:24064]
Step 2 of 4: hydroxymethylbilane synthase (EC 2.5.1.61). Genes: hemC (BC777_3159, A0A2M8W2L2)
  4 porphobilinogen + H2O = hydroxymethylbilane + 4 NH4(+) [RHEA:13185]
Step 4 of 4: uroporphyrinogen decarboxylase (EC 4.1.1.37). Genes: hemE (BC777_3160, A0A2M8W2K4)
  uroporphyrinogen III + 4 H(+) = coproporphyrinogen III + 4 CO2 [RHEA:19865]

Sub-pathway: protoporphyrinogen-IX from coproporphyrinogen-III (AdoMet route)
Step 1 of 1: coproporphyrinogen dehydrogenase (EC 1.3.98.3). Genes: BC777_0562 (A0A2M8WLC3)
  coproporphyrinogen III + 2 S-adenosyl-L-methionine = protoporphyrinogen IX + 2 5'-deoxyadenosine + 2 L-methionine + 2 CO2 [RHEA:15425]

Sub-pathway: protoporphyrin-IX from protoporphyrinogen-IX
Step 1 of 1. Genes: BC777_2217 (A0A2M8W4M5)
  protoporphyrinogen IX + 3 A = protoporphyrin IX + 3 AH2 [RHEA:62000]
